carnitine biosynthetic pathway
Sus scrofa, Rat Genome Database Pathway Ontology annotations

Those metabolic reactions involved in the synthesis of carnitine. It involves the amino acids lysine and methionine and it largely occurs in the kidney and liver.

Identifier: PW:0002292
Parent terms: is a carnitine metabolic pathway
Evidence codes: ISO sequence orthology

Genes annotated directly: ISO from SMPDB (5):
- ALDH9A1 (aldehyde dehydrogenase 9 family member A1)
- BBOX1 (gamma-butyrobetaine hydroxylase 1)
- SETD7 (SET domain containing 7, histone lysine methyltransferase)
- SHMT1 (serine hydroxymethyltransferase 1)
- TMLHE (trimethyllysine hydroxylase, epsilon)
